Organism: Tripterygium wilfordii
Source: MapMan bin assignment (PLAZA 5.0)

Genes assigned to this bin (2):
- TWI60G0965
- TWI60G0364

MapMan bin: RNA processing > organelle machinery > post-transcriptional gene expression regulation > plastidial mRNA chaperone (RLSB/BSF)
Identifier: 16.11.5.1
Parent bin: RNA processing > organelle machinery > post-transcriptional gene expression regulation
